Pathway: Glycosylphosphatidylinositol (GPI)-anchor biosynthesis - Contarinia nasturtii (swede midge)
KEGG pathway cns00563
Organism: Contarinia nasturtii (swede midge) (Eukaryotes > Animals > Insects > Diptera)
Derived from the reference map by orthology, which does not show that the pathway is active here.
Class: Metabolism > Glycan biosynthesis and metabolism

GPI-anchor remodeling (module M00983, complete in this genome)
1) C22970 => C22971. C22970 + H2O <=> C22971 + Hexadecanoic acid (R13398, EC 3.-.-.-). Catalysed by GPI inositol-deacylase: 116342221.
2) C22971 => C22963. C22971 + H2O <=> C22963 + Ethanolamine phosphate (R13399, EC 3.1.-.-). Catalysed by ethanolamine phosphate phosphodiesterase: PGAP5 (116337898).
3) C22963 => C22964. C22963 + H2O <=> C22964 + Unsaturated fatty acid (R13394, EC 3.1.1.-). Catalysed by post-GPI attachment to proteins factor 3: PGAP3 (116352232).
4) C22964 => C22965. C22964 + Stearoyl-CoA <=> C22965 + CoA (R13396, EC 2.3.1.-). Catalysed by post-GPI attachment to proteins factor 2: 116337956, 116349284.

GPI-anchor biosynthesis, core oligosaccharide (module M00065, partly present)
1) 1-Phosphatidyl-D-myo-inositol => (GlcNAc)1 (Ino-P)1. UDP-N-acetyl-D-glucosamine + 1-Phosphatidyl-D-myo-inositol <=> UDP + G00143 (R05916, EC 2.4.1.198). Catalysed by phosphatidylinositol N-acetylglucosaminyltransferase subunit A: PIG-A (116342779); phosphatidylinositol N-acetylglucosaminyltransferase subunit H: PIG-H (116336771); phosphatidylinositol N-acetylglucosaminyltransferase subunit C: PIG-C (116346612); phosphatidylinositol N-acetylglucosaminyltransferase subunit P: PIG-P (116342055).
2) (GlcNAc)1 (Ino-P)1 => (GlcN)1 (Ino-P)1. G00143 + H2O <=> G00144 + Acetate (R05917, EC 3.5.1.89). Catalysed by N-acetylglucosaminylphosphatidylinositol deacetylase: PIG-L (116349693).
3) (GlcN)1 (Ino-P)1 => (GlcN)1 (Ino(acyl)-P)1. G00144 + Palmitoyl-CoA <=> G00145 + CoA (R05918, EC 2.3.-.-). Catalysed by glucosaminylphosphatidylinositol acyltransferase: PIG-Wa (116340660).
4) (GlcN)1 (Ino(acyl)-P)1 => (GlcN)1 (Ino(acyl)-P)1 (Man)1. Dolichyl phosphate D-mannose + G00145 <=> Dolichyl phosphate + G00146 (R05919, EC 2.4.1.-). Catalysed by GPI mannosyltransferase 1 subunit M: PIG-M (116342591); GPI mannosyltransferase 1 subunit X: PIG-X (116352629).
5) (GlcN)1 (Ino(acyl)-P)1 (Man)1 <=> (GlcN)1 (Ino(acyl)-P)1 (Man)2. G00146 + Dolichyl phosphate D-mannose <=> G13128 + Dolichyl phosphate (R12350, EC 2.4.1.-). Catalysed by GPI mannosyltransferase 2: PIG-V (116339706).
6) (GlcN)1 (Ino(acyl)-P)1 (Man)2 <=> (GlcN)1 (Ino(acyl)-P)1 (Man)2 (EtN)1 (P)1. G13128 + Phosphatidylethanolamine <=> G00148 + 1,2-Diacyl-sn-glycerol (R12351, EC 2.7.-.-). Catalysed by GPI ethanolamine phosphate transferase 1: PIG-N (116340220).
7) (GlcN)1 (Ino(acyl)-P)1 (Man)2 (EtN)1 (P)1 => (GlcN)1 (Ino(acyl)-P)1 (Man)3 (EtN)1 (P)1. Dolichyl phosphate D-mannose + G00148 <=> Dolichyl phosphate + G00149 (R05922, EC 2.4.1.-). Catalysed by GPI mannosyltransferase 3: 116352506, 116349298.
8) (GlcN)1 (Ino(acyl)-P)1 (Man)3 (EtN)1 (P)1 => (GlcN)1 (Ino(acyl)-P)1 (Man)3 (EtN)2 (P)2. Phosphatidylethanolamine + G00149 <=> 1,2-Diacyl-sn-glycerol + G13044 (R08107, EC 2.7.-.-). Catalysed by GPI ethanolamine phosphate transferase 2/3 subunit F: PIG-F (116337786); GPI ethanolamine phosphate transferase 3 subunit O: PIG-O (116346431).
9) (GlcN)1 (Ino(acyl)-P)1 (Man)3 (EtN)2 (P)2 => (GlcN)1 (Ino(acyl)-P)1 (Man)3 (EtN)3 (P)3. Phosphatidylethanolamine + G13044 <=> 1,2-Diacyl-sn-glycerol + G13152 (R12702, EC 2.7.-.-). Catalysed by GPI ethanolamine phosphate transferase 2/3 subunit F: PIG-F; ethanolamine phosphate transferase 2 subunit G: PIG-G (116343507).

Further reactions
* Dolichyl phosphate D-mannose + (GlcN)1 (Ino(acyl)-P)1 (Man)3 (EtN)1 (P)1 => (GlcN)1 (Ino(acyl)-P)1 (Man)4 (EtN)1 (P)1. Dolichyl phosphate D-mannose + G00149 <=> Dolichyl phosphate + G00140 (R07129, EC 2.4.1.-). Catalysed by GPI mannosyltransferase 4: PIG-Z (116347354).
* (GlcN)1 (Ino(acyl)-P)1 (Man)4 (EtN)1 (P)1 + Phosphatidylethanolamine => (GlcN)1 (Ino(acyl)-P)1 (Man)4 (EtN)2 (P)2. Phosphatidylethanolamine + G00140 <=> 1,2-Diacyl-sn-glycerol + G00141 (R05923, EC 2.7.-.-). Catalysed by GPI ethanolamine phosphate transferase 2/3 subunit F: PIG-F; GPI ethanolamine phosphate transferase 3 subunit O: PIG-O.
* (GlcN)1 (Ino(acyl)-P)1 (Man)4 (EtN)2 (P)2 + Phosphatidylethanolamine => (GlcN)1 (Ino(acyl)-P)1 (Man)4 (EtN)3 (P)3. Phosphatidylethanolamine + G00141 <=> 1,2-Diacyl-sn-glycerol + G00151 (R05924, EC 2.7.-.-). Catalysed by GPI ethanolamine phosphate transferase 2/3 subunit F: PIG-F; ethanolamine phosphate transferase 2 subunit G: PIG-G.
* C22972 => Hexadecanoic acid + C22966. C22972 + H2O <=> C22966 + Hexadecanoic acid (R12687, EC 3.-.-.-). Catalysed by GPI inositol-deacylase: 116342221.

Other genes on the map
* GAA1 (116342384): glycosylphosphatidylinositol anchor attachment 1 protein [K05289]
* PIG-K (116346982): putative GPI-anchor transamidase [K05290]
* PIG-T (116344506): GPI transamidase component PIG-T [K05292]
* PIG-U (116338324): phosphatidylinositol glycan anchor biosynthesis class U protein [K05293]

Modules complete in this genome
* GPI-anchor remodeling (M00983)
